Pathway: Glycerolipid metabolism - Bacterioplanoides sp. SCSIO 12839
KEGG pathway bacz00561
Organism: Bacterioplanoides sp. SCSIO 12839 (Prokaryotes > Bacteria > other Gammaproteobacteria > Bacterioplanoides)
Genes are placed on KEGG's reference pathway by orthology. The organism may not use every step.
Only part of this genome's gene assignments is listed here.
Class: Metabolism > Lipid metabolism

Acylglycerol degradation (module M00098, partly present)
(1) Triacylglycerol => 1,2-Diacyl-sn-glycerol. Triacylglycerol + H2O <=> 1,2-Diacyl-sn-glycerol + Fatty acid (R02250, EC 3.1.1.3). Catalysed by triacylglycerol lipase: KFF03_00040, KFF03_15180.
(2) 1,2-Diacyl-sn-glycerol => 1-Acylglycerol. 1,2-Diacyl-sn-glycerol + H2O <=> 1-Acylglycerol + Fatty acid (R02687, EC 3.1.1.3). Catalysed by triacylglycerol lipase: KFF03_00040, KFF03_15180.
(3) 1-Acylglycerol => Glycerol. Reaction R01351.

Further reactions
- sn-Glycerol 3-phosphate => 1-Acyl-sn-glycerol 3-phosphate. sn-Glycerol 3-phosphate + Acyl-CoA <=> 1-Acyl-sn-glycerol 3-phosphate + CoA (R00851, EC 2.3.1.15). Catalysed by glycerol-3-phosphate O-acyltransferase: plsB (KFF03_12865).
- 1-Acyl-sn-glycerol 3-phosphate => Phosphatidate. Phosphatidate + CoA <=> 1-Acyl-sn-glycerol 3-phosphate + Acyl-CoA (R02241, EC 2.3.1.51). Catalysed by 1-acyl-sn-glycerol-3-phosphate acyltransferase: KFF03_00055, KFF03_00665.
- 1,2-Diacyl-sn-glycerol => Phosphatidate. ATP + 1,2-Diacyl-sn-glycerol <=> ADP + Phosphatidate (R02240, EC 2.7.1.107). Catalysed by diacylglycerol kinase (ATP): KFF03_08405.
- Acyl-[acyl-carrier protein] => Acyl phosphate. Acyl-[acyl-carrier protein] + Orthophosphate <=> Acyl phosphate + Acyl-carrier protein (R12240, EC 2.3.1.274). Catalysed by phosphate acyltransferase: plsX (KFF03_08475).
